Nitrogen metabolism in Komagataella phaffii GS115

Class: Energy metabolism. Proteins placed by automatic annotation (unreviewed entries).

Member: glutamate synthase (NADH) (EC 1.4.1.14). Genes: PAS_chr3_1024 (C4R6A0)
  2 L-glutamate + NAD(+) = L-glutamine + 2-oxoglutarate + NADH + H(+) [RHEA:13753]
